Protein lipoylation via endogenous pathway in Hassallia byssoidea VB512170

Class: Protein modification. Proteins placed by automatic annotation (unreviewed entries).

Sub-pathway: protein N(6)-(lipoyl)lysine from octanoyl-[acyl-carrier-protein]
Step 1 of 2: lipoyl(octanoyl) transferase (EC 2.3.1.181). Genes: lipB (PI95_017210, A0A846HCV8)
  octanoyl-[ACP] + L-lysyl-[protein] = N(6)-octanoyl-L-lysyl-[protein] + holo-[ACP] + H(+) [RHEA:17665]
Step 2 of 2: lipoyl synthase (EC 2.8.1.8). Genes: lipA (PI95_013105, A0A846H745)
  [[Fe-S] cluster scaffold protein carrying a second [4Fe-4S](2+) cluster] + N(6)-octanoyl-L-lysyl-[protein] + 2 oxidized [2Fe-2S]-[ferredoxin] + 2 S-adenosyl-L-methionine + 4 H(+) = [[Fe-S] cluster scaffold protein] + N(6)-[(R)-dihydrolipoyl]-L-lysyl-[protein] + 4 Fe(3+) + 2 hydrogen sulfide + 2 5'-deoxyadenosine + 2 L-methionine + 2 reduced [2Fe-2S]-[ferredoxin] [RHEA:16585]
